Exchange and demand reactions in Sulfurimonas gotlandica GD1
Subsystem of EMBL GEMs Sulfurimonas gotlandica GD1, a genome-scale metabolic model of Sulfurimonas gotlandica GD1. It holds 113 reactions.

Boundary reactions, extracellular space, both ways: D-Glucose; H2O; H+; Bicarbonate; 2-Phosphoglycolate; L-Leucine; 3-Methylbutanoic acid; 3-Oxoadipate; L-alanine-D-glutamate-meso-2,6-diaminoheptanedioate; 4-Hydroxybenzaldehyde; Chloride; 4-Aminobutanoate; Acetaldehyde; Acetate; Phosphate; Ammonium; 2-Oxoglutarate; L-Malate; D-Alanyl-D-alanine; L-Asparagine; Glycine; Cys-Gly; N-Acetyl-D-glucosamine(anhydrous)N-Acetylmuramic acid; Aerobactin minus Fe3; Aerobactin; Fe3+; L-Lysine; L-Aspartate; Arsenite; Arsenate; Potassium; L-Proline; Methanol; Butyrate (n-C4:0); Benzaldehyde; Calcium; Citrate; Magnesium; Mn2+; Co2+; Zinc; Succinate; Formate; Oxalate; CO2; Cytosine; Cu2+; O2; L-Glutamate; Decanoate (n-C10:0); Dodecanoate (n-C12:0); Hexadecanoate (n-C16:0); Hexadecenoate (n-C16:1); Octadecanoate (n-C18:0); Octadecenoate (n-C18:1); Tetradecanoate (n-C14:0); Ethanolamine; Ethanol; H2; Fe2+; Enterochelin; Fe-enterobactin; Fumarate; Sn-Glycero-3-phosphoethanolamine; Galactitol; D-Glucuronate; Glycerol; 4-Amino-4-deoxy-L-arabinose modified core oligosaccharide lipid A (G. metallireducens, variant 1); Guanine; Hydrogen sulfide; Protoheme; 4-Hydroxyphenylacetate; Hypoxanthine; Hexanoate (n-C6:0); Taurine; Isobutyrate; L-Isoleucine; KDO(2)-lipid IV(A); KDO(2)-lipid (A); L-Lactate; Molybdate; Undecaprenyl diphosphate; Nitrous oxide; Nitrite; Nitrate; Nitric oxide; Undecaprenyl diphosphate galactose-rhamnose-mannose-abequose-acetyl; Octanoate (n-C8:0); Phenylacetic acid; (R)-Pantothenate; Propionate (n-C3:0); Phenylpropanoate; L-Prolinylglycine; Pyruvate; Sulfate; L-Valine; Spermidine; Salmochelin-S2-Fe-III; Salmochelin-SX; Sulfite; Sulfur; Thymidine; Toluene; Thiosulfate; Tetradecenoate (n-C14:1); Undecaprenyl phosphate; Xanthosine.
Boundary reactions, cytosol, leaves the system: 2-Octaprenyl-6-hydroxyphenol; P-Cresol; 5'-deoxyribose; Bis-molybdopterin guanine dinucleotide; (2R,4S)-2-methyl-2,3,3,4-tetrahydroxytetrahydrofuran; Siroheme.